Carbon fixation pathways in prokaryotes - Schinkia acidoalkalinis CFF1
KEGG pathway sacl00720
Organism: Schinkia acidoalkalinis CFF1
Genes are placed on KEGG's reference pathway by orthology. The organism may not use every step.
Only part of this genome's gene assignments is listed here.
Class: Metabolism > Energy metabolism

Carbon fixation is an important pathway for autotrophs living in various environments. Plants and cyanobacteria fix CO2 as organic compounds using solar energy mainly by the reductive pentose phosphate cycle (also called Calvin cycle, Calvin-Benson cycle, or Calvin-Benson-Bassham cycle). There are, at least, five additional carbon fixation pathways known to exist in autotrophic bacteria and archaea, which differ in reducing compounds, energy source, and oxygen sensitivity of enzymes. (i) The reductive citric acid cycle (Arnon-Buchanan cycle) is found in microaerophiles and anaerobes, such as green sulfur bacteria. In one complete turn of this cycle, four molecules of CO2 are fixed by the enzymes that are sensitive to oxygen, resulting in the production of one molecule of oxaloacetate, which is itself an intermediate of the cycle. (ii) The reductive acetyl-CoA pathway (Wood-Ljungdahl pathway) is found in strictly anaerobic bacteria and archaea (Proteobacteria, Planctomycetes, Spirochaetes, and Euryarchaeota), some of which are methane-forming. A bifunctional enzyme, carbon monoxide dehydrogenase/acetyl-CoA synthase, catalyzes the reactions from CO2 to CO and from CO2 to a methyl group, and then to generate acetyl-CoA. (iii) The 3-hydroxypropionate bicycle is found in some green non-sulphur bacteria of the family Chloroflexaceae. In one complete turn of this bicycle, three molecules of bicarbonate are converted into one molecule of pyruvate. In addition, this bicycle provides the secondary benefit of useful intermediates for biosynthesis: acetyl-CoA, glyoxylate, and succinyl-CoA. (iv) The hydroxypropionate-hydroxybutyrate cycle is found in aerobic Crenarchaeota, Acidianus, Metallosphaera, and Sulfolobales. Some of the intermediates and the carboxylation reactions are the same as in the 3-hydroxypropionate bicycle. One complete turn of this cycle generates two molecules of acetyl-CoA, one of which is reutilized in the the cycle and the other is removed for cell material biosynthesis. (v) The dicarboxylate-hydroxybutyrate cycle was named after its intermediates: succinate (a kind of dicarboxylate) and hydroxybutyrate. This cycle has been found only in Ignicoccus hospitals, a strictly anaerobic hyperthermophilic archaea. Recent genome study suggests that this cycle may exist in Desulfurococcales (to which Ignicoccus belongs) and Thermoproteales (a taxon close to the origin of archaea). The first half of the cycle, from acetyl-CoA to succinate-CoA, corresponds to the reductive citric acid cycle and the latter half of the cycle, from succinate-CoA to two molecules of acetyl-CoA, corresponds to the hydroxypropionate-hydroxybutyrate cycle.

Reactions:
  (R)-Methylmalonyl-CoA <=> Succinyl-CoA (R00833, EC 5.4.99.2). Catalysed by methylmalonyl-CoA mutase: scpA (ACNQFZ_17385).
  Fumarate <=> (S)-Malate. (S)-Malate <=> Fumarate + H2O (R01082, EC 4.2.1.2). Catalysed by fumarate hydratase, class II: fumC (ACNQFZ_06140).
  Pyruvate => Oxaloacetate. ATP + Pyruvate + HCO3- <=> ADP + Orthophosphate + Oxaloacetate (R00344, EC 6.4.1.1). Catalysed by pyruvate carboxylase: pyc (ACNQFZ_04675).
  Succinate => Succinyl-CoA. ATP + Succinate + CoA <=> ADP + Orthophosphate + Succinyl-CoA (R00405, EC 6.2.1.5). Catalysed by succinyl-CoA synthetase alpha subunit: sucD (ACNQFZ_03195); succinyl-CoA synthetase beta subunit: sucC (ACNQFZ_03200).
